Organism: Schrenkiella parvula
Source: MapMan bin assignment (PLAZA 5.0)

Genes assigned to this bin (1):
- Sp2g29340

MapMan bin: Chromatin organisation > post-translational histone modification > histone deacetylation > HD1 histone deacetylase family > class-I histone deacetylase activities > HDA9-PWR deacetylation complex > component HOS15
Identifier: 12.3.2.1.1.1.3
Parent bin: Chromatin organisation > post-translational histone modification > histone deacetylation > HD1 histone deacetylase family > class-I histone deacetylase activities > HDA9-PWR deacetylation complex
